Organism: Izhakiella australiensis. Proteins placed by automatic annotation (unreviewed entries).

Member: N-acetylmuramic acid 6-phosphate etherase (EC 4.2.1.126). Genes: murQ (BTJ39_19905, A0A1S8YEP1)
  N-acetyl-D-muramate 6-phosphate + H2O = N-acetyl-D-glucosamine 6-phosphate + (R)-lactate [RHEA:26410]

Pathway: N-acetylmuramate degradation (amino-sugar metabolism) in Izhakiella australiensis.
